RNA biosynthesis > RNA polymerase I-dependent transcription > transcription initiation factor (CCG/MEE12)
Utricularia gibba, MapMan bin assignment (PLAZA 5.0)

Identifier: 15.2.3
Parent bin: RNA biosynthesis > RNA polymerase I-dependent transcription

Genes assigned to this bin (1):
- unitig_60.g25620
